L-methionine biosynthesis via salvage pathway in Cylindrospermum stagnale PCC 7417

Class: Amino-acid biosynthesis. Proteins placed by automatic annotation (unreviewed entries).

Sub-pathway: S-methyl-5-thio-alpha-D-ribose 1-phosphate from S-methyl-5'-thioadenosine (phosphorylase route)
Step 1 of 1: S-methyl-5'-thioadenosine phosphorylase (EC 2.4.2.28). Genes: mtnP (Cylst_3458, K9X0P8)
  S-methyl-5'-thioadenosine + phosphate = 5-(methylsulfanyl)-alpha-D-ribose 1-phosphate + adenine [RHEA:11852]

Sub-pathway: L-methionine from S-methyl-5-thio-alpha-D-ribose 1-phosphate
Step 1 of 6: S-methyl-5-thioribose-1-phosphate isomerase (EC 5.3.1.23). Genes: mtnA (Cylst_5711, K9X7S6)
  5-(methylsulfanyl)-alpha-D-ribose 1-phosphate = 5-(methylsulfanyl)-D-ribulose 1-phosphate [RHEA:19989]
